Valine, leucine and isoleucine degradation - Alterisphingorhabdus coralli
KEGG pathway acoa00280
Organism: Alterisphingorhabdus coralli (Prokaryotes > Bacteria > Alphaproteobacteria > Alterisphingorhabdus)
Projected from a reference pathway through KEGG orthologs, so not all of it need apply to this organism.
Only part of this genome's gene assignments is listed here.
Class: Metabolism > Amino acid metabolism

Propanoyl-CoA metabolism, propanoyl-CoA => succinyl-CoA (module M00741, partly present):
Step 1: Propanoyl-CoA => (S)-Methylmalonyl-CoA. Reaction R01859.
Step 2: (S)-Methylmalonyl-CoA <=> (R)-Methylmalonyl-CoA. (R)-Methylmalonyl-CoA <=> (S)-Methylmalonyl-CoA (R02765, EC 5.1.99.1). Catalysed by methylmalonyl-CoA/ethylmalonyl-CoA epimerase: mce (RB602_09010).
Step 3: (R)-Methylmalonyl-CoA <=> Succinyl-CoA (R00833, EC 5.4.99.2). Catalysed by methylmalonyl-CoA mutase: scpA (RB602_09020).

Further reactions:
4-Methyl-2-oxopentanoate + Thiamin diphosphate => 3-Methyl-1-hydroxybutyl-ThPP. 4-Methyl-2-oxopentanoate + Thiamin diphosphate <=> 3-Methyl-1-hydroxybutyl-ThPP + CO2 (R07601, EC 1.2.4.4). Catalysed by 2-oxoisovalerate dehydrogenase E1 component subunit beta: RB602_08450.
3-Methyl-1-hydroxybutyl-ThPP + Enzyme N6-(lipoyl)lysine <=> [Dihydrolipoyllysine-residue (2-methylpropanoyl)transferase] S-(3-methylbutanoyl)dihydrolipoyllysine + Thiamin diphosphate (R07602, EC 1.2.4.4). Catalysed by 2-oxoisovalerate dehydrogenase E1 component subunit beta: RB602_08450.
Enzyme N6-(dihydrolipoyl)lysine => Enzyme N6-(lipoyl)lysine. Enzyme N6-(dihydrolipoyl)lysine + NAD+ <=> Enzyme N6-(lipoyl)lysine + NADH + H+ (R07618, EC 1.8.1.4). Catalysed by dihydrolipoyl dehydrogenase: lpdA (RB602_05940), lpdA (RB602_09090).
3-Methylcrotonyl-CoA => 3-Methylglutaconyl-CoA. ATP + 3-Methylcrotonyl-CoA + HCO3- <=> ADP + Orthophosphate + 3-Methylglutaconyl-CoA (R04138, EC 6.4.1.4). Catalysed by 3-methylcrotonyl-CoA carboxylase alpha subunit: RB602_06110.
L-Leucine <=> 4-Methyl-2-oxopentanoate. L-Leucine + H2O + NAD+ <=> 4-Methyl-2-oxopentanoate + Ammonia + NADH + H+ (R01088, EC 1.4.1.9). Catalysed by leucine dehydrogenase: RB602_10710.
3-Methyl-2-oxobutanoic acid + Thiamin diphosphate => 2-Methyl-1-hydroxypropyl-ThPP. 3-Methyl-2-oxobutanoic acid + Thiamin diphosphate <=> 2-Methyl-1-hydroxypropyl-ThPP + CO2 (R07599, EC 1.2.4.4). Catalysed by 2-oxoisovalerate dehydrogenase E1 component subunit beta: RB602_08450.
2-Methyl-1-hydroxypropyl-ThPP + Enzyme N6-(lipoyl)lysine <=> [Dihydrolipoyllysine-residue (2-methylpropanoyl)transferase] S-(2-methylpropanoyl)dihydrolipoyllysine + Thiamin diphosphate (R07600, EC 1.2.4.4). Catalysed by 2-oxoisovalerate dehydrogenase E1 component subunit beta: RB602_08450.
(S)-3-Methyl-2-oxopentanoic acid + Thiamin diphosphate => 2-Methyl-1-hydroxybutyl-ThPP. (S)-3-Methyl-2-oxopentanoic acid + Thiamin diphosphate <=> 2-Methyl-1-hydroxybutyl-ThPP + CO2 (R07603, EC 1.2.4.4). Catalysed by 2-oxoisovalerate dehydrogenase E1 component subunit beta: RB602_08450.
Enzyme N6-(lipoyl)lysine + 2-Methyl-1-hydroxybutyl-ThPP => [Dihydrolipoyllysine-residue (2-methylpropanoyl)transferase] S-(2-methylbutanoyl)dihydrolipoyllysine + Thiamin diphosphate. 2-Methyl-1-hydroxybutyl-ThPP + Enzyme N6-(lipoyl)lysine <=> [Dihydrolipoyllysine-residue (2-methylpropanoyl)transferase] S-(2-methylbutanoyl)dihydrolipoyllysine + Thiamin diphosphate (R07604, EC 1.2.4.4). Catalysed by 2-oxoisovalerate dehydrogenase E1 component subunit beta: RB602_08450.
Acetyl-CoA <=> Acetoacetyl-CoA. 2 Acetyl-CoA <=> CoA + Acetoacetyl-CoA (R00238, EC 2.3.1.9). Catalysed by acetyl-CoA C-acetyltransferase: RB602_03790, RB602_06085.
(S)-3-Hydroxyisobutyrate <=> (S)-Methylmalonate semialdehyde. (S)-3-Hydroxyisobutyrate + NAD+ <=> (S)-Methylmalonate semialdehyde + NADH + H+ (R05066, EC 1.1.1.31). Catalysed by 3-hydroxyisobutyrate dehydrogenase: mmsB (RB602_09960).
Acetoacetate <=> Acetoacetyl-CoA. Succinyl-CoA + Acetoacetate <=> Succinate + Acetoacetyl-CoA (R00410, EC 2.8.3.5). Catalysed by 3-oxoacid CoA-transferase subunit B: RB602_01110.
L-Valine <=> 3-Methyl-2-oxobutanoic acid. L-Valine + H2O + NAD+ <=> 3-Methyl-2-oxobutanoic acid + Ammonia + NADH + H+ (R01434, EC 1.4.1.9). Catalysed by leucine dehydrogenase: RB602_10710.
2-Methyl-3-oxopropanoate => Propanoyl-CoA. 2-Methyl-3-oxopropanoate + CoA + NAD+ <=> Propanoyl-CoA + CO2 + NADH + H+ (R00922, EC 1.2.1.27). Catalysed by malonate-semialdehyde dehydrogenase (acetylating) / methylmalonate-semialdehyde dehydrogenase: RB602_10010.
